Organism: Mus musculus
Source: Rat Genome Database disease ontology annotations
Evidence codes: ISO sequence orthology

Genes annotated directly (1):
- Ercc6 (excision repair cross-complementing rodent repair deficiency, complementation group 6): ISO from OMIM; ISO from ClinVar PMID:10447254

Disease: primary ovarian insufficiency 11
A primary ovarian insufficiency that is characterized by secondary amenorrhea and hypergonadotropic ovarian insufficiency, with elevated serum follicle-stimulating hormone levels before age 40 years and that has material basis in heterozygous mutation in the ERCC6 gene on chromosome 10q11.
Identifier: DOID:0080868
Synonyms: POF11; premature ovarian failure 11
Parent terms: is a autosomal dominant disease; is a primary ovarian insufficiency
